Menaquinone biosynthesis in Kushneria avicenniae

Class: Quinol/quinone metabolism. Proteins placed by automatic annotation (unreviewed entries).

Sub-pathway: menaquinol from 1,4-dihydroxy-2-naphthoate
Step 2 of 2: demethylmenaquinone methyltransferase (EC 2.1.1.163); 2-methoxy-6-polyprenyl-1,4-benzoquinol methylase (EC 2.1.1.201). Genes: ubiE (SAMN05421848_0912, A0A1I1HZE1)
  a 2-demethylmenaquinol + S-adenosyl-L-methionine = a menaquinol + S-adenosyl-L-homocysteine + H(+) [RHEA:42640]
  a 2-methoxy-6-(all-trans-polyprenyl)benzene-1,4-diol + S-adenosyl-L-methionine = a 5-methoxy-2-methyl-3-(all-trans-polyprenyl)benzene-1,4-diol + S-adenosyl-L-homocysteine + H(+) [RHEA:28286]
